Organism: Halomonas huangheensis. Proteins placed by automatic annotation (unreviewed entries).

Sub-pathway: N-formimidoyl-L-glutamate from L-histidine
Step 1 of 3: histidine ammonia-lyase (EC 4.3.1.3). Genes: hutH (BJB45_11880, W1N8M4)
  L-histidine = trans-urocanate + NH4(+) [RHEA:21232]
Step 2 of 3: urocanate hydratase (EC 4.2.1.49). Genes: hutU (BJB45_11885, W1N8Q2)
  4-imidazolone-5-propanoate = trans-urocanate + H2O [RHEA:13101]
Step 3 of 3: imidazolonepropionase (EC 3.5.2.7). Genes: hutI (BJB45_11895, W1N9K2)
  4-imidazolone-5-propanoate + H2O = N-formimidoyl-L-glutamate [RHEA:23660]

Sub-pathway: L-glutamate from N-formimidoyl-L-glutamate (hydrolase route)
Step 1 of 1: formimidoylglutamase (EC 3.5.3.8). Genes: hutG (BJB45_11890, W1NAC8)
  N-formimidoyl-L-glutamate + H2O = formamide + L-glutamate [RHEA:22492]

Pathway: L-histidine degradation into L-glutamate (amino-acid degradation) in Halomonas huangheensis.
